Protein modification > phosphorylation > TKL protein kinase superfamily > RLCK-IX receptor-like protein kinase families
Populus trichocarpa, MapMan bin assignment (PLAZA 5.0)

Identifier: 18.4.1.39
Parent bin: Protein modification > phosphorylation > TKL protein kinase superfamily
Child terms with annotated genes: Protein modification > phosphorylation > TKL protein kinase superfamily > RLCK-IX receptor-like protein kinase families > receptor-like protein kinase (RLCK-IXa) (2); Protein modification > phosphorylation > TKL protein kinase superfamily > RLCK-IX receptor-like protein kinase families > receptor-like protein kinase (RLCK-IXb) (18)

Protein modification > phosphorylation > TKL protein kinase superfamily > RLCK-IX receptor-like protein kinase families > receptor-like protein kinase (RLCK-IXa) (2):
- LOC7462449 (receptor-like protein kinase HERK 1)
- LOC7466310 (proline-rich receptor-like protein kinase PERK8)

Protein modification > phosphorylation > TKL protein kinase superfamily > RLCK-IX receptor-like protein kinase families > receptor-like protein kinase (RLCK-IXb) (18):
LOC18094838, LOC18098401, LOC18107568, LOC7461773, LOC7463713, LOC7465581, LOC7470681, LOC7481538, LOC7484374, LOC7484654, LOC7485708, LOC7487224, LOC7494076, LOC7494088, Potri.004G170742, Potri.004G170901, Potri.014G001700, Potri.018G147200
